Organism: Antarcticibacterium arcticum. Proteins placed by automatic annotation (unreviewed entries).

Sub-pathway: 7,8-diaminononanoate from 8-amino-7-oxononanoate (SAM route)
Step 1 of 1: adenosylmethionine--8-amino-7-oxononanoate transaminase (EC 2.6.1.62). Genes: bioA (FK178_11440, A0A5B8YM26)
  (8S)-8-amino-7-oxononanoate + S-adenosyl-L-methionine = S-adenosyl-4-methylsulfanyl-2-oxobutanoate + (7R,8S)-7,8-diammoniononanoate [RHEA:16861]

Sub-pathway: biotin from 7,8-diaminononanoate
Step 1 of 2: dethiobiotin synthase (EC 6.3.3.3). Genes: bioD (FK178_11445, A0A5B8YQN7)
  (7R,8S)-7,8-diammoniononanoate + CO2 + ATP = (4R,5S)-dethiobiotin + ADP + phosphate + 3 H(+) [RHEA:15805]
Step 2 of 2: biotin synthase (EC 2.8.1.6). Genes: bioB (FK178_11425, A0A5B8YKQ9)
  (4R,5S)-dethiobiotin + (sulfur carrier)-SH + 2 reduced [2Fe-2S]-[ferredoxin] + 2 S-adenosyl-L-methionine = (sulfur carrier)-H + biotin + 2 5'-deoxyadenosine + 2 L-methionine + 2 oxidized [2Fe-2S]-[ferredoxin] [RHEA:22060]

Pathway: biotin biosynthesis (cofactor biosynthesis) in Antarcticibacterium arcticum.
